XMP biosynthesis via de novo pathway in Polaribacter atrinae

Class: Purine metabolism. Proteins placed by automatic annotation (unreviewed entries).

Sub-pathway: XMP from IMP
Step 1 of 1: IMP dehydrogenase (EC 1.1.1.205). Genes: guaB (LPB303_09425, A0A176TC71)
  IMP + NAD(+) + H2O = XMP + NADH + H(+) [RHEA:11708]
